Glycolysis in Chlamydia poikilotherma

Class: Carbohydrate degradation. Proteins placed by automatic annotation (unreviewed entries).

Sub-pathway: D-glyceraldehyde 3-phosphate and glycerone phosphate from D-glucose
Step 2 of 4: glucose-6-phosphate isomerase (EC 5.3.1.9). Genes: pgi (C834K_0757, A0A3B0PQ53)
  alpha-D-glucose 6-phosphate = beta-D-fructose 6-phosphate [RHEA:11816]
Step 3 of 4: diphosphate--fructose-6-phosphate 1-phosphotransferase (EC 2.7.1.90). Genes: pfkA1 (C834K_0627, A0A3B0PMT0)
  beta-D-fructose 6-phosphate + diphosphate = beta-D-fructose 1,6-bisphosphate + phosphate + H(+) [RHEA:13613]
Step 3 of 4: 6-phosphofructokinase (EC 2.7.1.11); diphosphate--fructose-6-phosphate 1-phosphotransferase (EC 2.7.1.90). Genes: pfkA (C834K_0625, A0A3B0Q868)
  beta-D-fructose 6-phosphate + ATP = beta-D-fructose 1,6-bisphosphate + ADP + H(+) [RHEA:16109]
  beta-D-fructose 6-phosphate + diphosphate = beta-D-fructose 1,6-bisphosphate + phosphate + H(+) [RHEA:13613]

Sub-pathway: D-glyceraldehyde 3-phosphate from glycerone phosphate
Step 1 of 1: triose-phosphate isomerase (EC 5.3.1.1). Genes: pgk (C834K_0334, A0A3B0Q761)
  D-glyceraldehyde 3-phosphate = dihydroxyacetone phosphate [RHEA:18585]

Sub-pathway: pyruvate from D-glyceraldehyde 3-phosphate
Step 2 of 5: phosphoglycerate kinase (EC 2.7.2.3). Genes: pgk (C834K_0069, A0A3B0QEU6)
  (2R)-3-phosphoglycerate + ATP = (2R)-3-phospho-glyceroyl phosphate + ADP [RHEA:14801]
Step 3 of 5: phosphoglycerate mutase (2,3-diphosphoglycerate-dependent) (EC 5.4.2.11); phosphoglycerate mutase (2,3-diphosphoglycerate-independent) (EC 5.4.2.12). Genes: gpmA (C834K_0931, A0A3B0PQ97)
  (2R)-2-phosphoglycerate = (2R)-3-phosphoglycerate [RHEA:15901]
Step 4 of 5: phosphopyruvate hydratase (EC 4.2.1.11). Genes: eno (C834K_0991, A0A3B0QI52)
  (2R)-2-phosphoglycerate = phosphoenolpyruvate + H2O [RHEA:10164]
Step 5 of 5: pyruvate kinase (EC 2.7.1.40). Genes: pyk (C834K_0695, A0A3B0QH61)
  pyruvate + ATP = phosphoenolpyruvate + ADP + H(+) [RHEA:18157]
